A KEGG organism pathway
Organism: Dipodomys merriami (Merriam's kangaroo rat) (Eukaryotes > Animals > Mammals > Rodents)
Genes are placed on KEGG's reference pathway by orthology. The organism may not use every step.
Only part of this genome's gene assignments is listed here.

## Interactions and regulation (reference wiring, genes placed by orthology)
* Key: -> activation, -| inhibition, => induced expression, =| repressed expression, --- binding, -+- dissociation, ..> indirect effect, -/- lost interaction, ... state change.
* Col1a2 group (Col1a2, Col1a1, Col2a1, Col4a2, Col4a1, Col4a3, Col4a4, Col4a5, Col4a6, Col6a6, Col6a3, Col6a1, Col6a2, 138808572 [COL6A], 138808573 [COL6A]) -> the complex of Itgb1 + Itga1
* Lamc1 group (Lamc1, Lamb1, Lama2, Lama1, Lama4, Lamb3, Lamb4, Lamc2, Lamc3) -> the complex of Itgb1 + Itga1
* Col1a2 group -> the complex of Itga2 + Itgb1
* Lamc1 group -> the complex of Itga2 + Itgb1
* Fn1 -> the complex of Itga8 + Itgb1
* Vtn -> the complex of Itga8 + Itgb1
* Tnc group (Tnc, Tnxb, Tnr, Tnn) -> the complex of Itga8 + Itgb1
* the complex of Npnt + Frem2 + Fras1 -> the complex of Itga8 + Itgb1
* Vtn -> the complex of Itgav + Itgb3
* Fn1 -> the complex of Itgav + Itgb3
* Vwf -> the complex of Itgav + Itgb3
* Ibsp -> the complex of Itgav + Itgb3
* Dmp1 -> the complex of Itgav + Itgb3
* Mepe -> the complex of Itgav + Itgb3
* Col1a2 group -> Cd44
* Cd44 is linked to Hyaluronic acid via Hyaluronic acid
* Fn1 -> Cd44
* Lamc1 group -> Cd44
* Col1a2 group -> Sdc1/Sdc4
* Fn1 -> Sdc1/Sdc4
* Chad -> the complex of Itga2 + Itgb1
* Lamc1 group -> the complex of Itga3 + Itgb1
* Reln -> the complex of Itga3 + Itgb1
* Thbs1 -> the complex of Itga3 + Itgb1
* Col1a2 group -> the complex of Itga3 + Itgb1
* Tnc group -> the complex of Itga9 + Itgb1
* Col1a2 group -> the complex of Itga9 + Itgb1
* Lamc1 group -> the complex of Itga9 + Itgb1
* Tnc group -> the complex of Itgav + Itgb3
* Thbs1 -> the complex of Itgav + Itgb3
* Vtn -> the complex of Itga2b + Itgb3
* Fn1 -> the complex of Itga2b + Itgb3
* Vwf -> the complex of Itga2b + Itgb3
* Thbs1 -> the complex of Itga2b + Itgb3
* Thbs1 -> Sdc1/Sdc4
* Tnc group -> Sdc1/Sdc4
* Lamc1 group -> Sv2b group (Sv2b, 138821627 [SV2], 138827461 [SV2], 138833018 [SV2], 138834386 [SV2])
* Fn1 -> the complex of Itga3 + Itgb1
* Fn1 -> the complex of Itga4 + Itgb1
* Col1a2 group -> the complex of Itga10 + Itgb1
* Col1a2 group -> the complex of Itga11 + Itgb1
* Fn1 -> the complex of Itgav + Itgb1
* Vtn -> the complex of Itgav + Itgb5
* Ibsp -> the complex of Itgav + Itgb5
* Fn1 -> the complex of Itgb6 + Itgav
* Thbs1 -> Cd36
* Vwf -> the complex of Gp1bb + Gp1ba + Gp5
* Col1a2 group -> Gp6
* Fn1 -> the complex of Itga5 + Itgb1
* Lamc1 group -> the complex of Itga6 + Itgb1
* Vtn -> the complex of Itgav + Itgb1
* Dspp -> the complex of Itgav + Itgb1
* Tnc group -> the complex of Itgb6 + Itgav
* Col1a2 group -> the complex of Itgb8 + Itgav
* Fn1 -> the complex of Itgb8 + Itgav
* Lamc1 group -> the complex of Itgb8 + Itgav
* Dspp -> the complex of Itgb6 + Itgav
* Lamc1 group -> 138815846 [DAG1]
* Agrn -> 138815846 [DAG1]
* Hspg2 -> 138815846 [DAG1]
* Thbs1 -> Cd47
* Lamc1 group -> the complex of Itga7 + Itgb1
* Fn1 -> the complex of Itga4 + Itgb7
* Vtn -> the complex of Itgb8 + Itgav
* Lamc1 group -> the complex of Itgb4 + Itga6
* Hmmr is linked to Hyaluronic acid via Hyaluronic acid

## Genes
* Vwf (138815605): von Willebrand factor [K03900]
* Lamc1 (138835768): laminin, gamma 1 [K05635]
* Lamb1 (138809561): laminin, beta 1 [K05636]
* Lama2 (138819294): laminin, alpha 1/2 [K05637]
* Lama1 (138831824): laminin, alpha 1/2 [K05637]
* Fn1 (138824033): fibronectin 1 [K05717]
* Itgb1 (138805703): integrin beta 1 [K05719]
* Col1a2 (138809688): collagen type I alpha [K06236]
* Col1a1 (138831151): collagen type I alpha [K06236]
* Col4a2 (138813974): collagen type IV alpha [K06237]
* Col4a1 (138813975): collagen type IV alpha [K06237]
* Col4a3 (138822745): collagen type IV alpha [K06237]
* Col4a4 (138822769): collagen type IV alpha [K06237]
* Col4a5 (138840132): collagen type IV alpha [K06237]
* Col4a6 (138840133): collagen type IV alpha [K06237]
* 138808572: collagen type VI alpha [K06238]
* 138808573: collagen type VI alpha [K06238]
* Col6a6 (138815913): collagen type VI alpha [K06238]
* Col6a3 (138819393): collagen type VI alpha [K06238]
* Col6a1 (138832607): collagen type VI alpha [K06238]
* Col6a2 (138832608): collagen type VI alpha [K06238]
* Lama4 (138828674): laminin, alpha 4 [K06241]
* Lamb3 (138841090): laminin, beta 3 [K06244]
* Lamb4 (138809562): laminin, beta 4 [K06245]
* Lamc2 (138835766): laminin, gamma 2 [K06246]
* Lamc3 (138815789): laminin, gamma 3 [K06247]
* Chad (138831158): chondroadherin [K06248]
* Reln (138809595): reelin [K06249; EC 3.4.21.-]
* Vtn (138830694): vitronectin [K06251]
* Tnc (138820566): tenascin [K06252]
* Tnxb (138828212): tenascin [K06252]
* Tnr (138835821): tenascin [K06252]
* Tnn (138835824): tenascin [K06252]
* Ibsp (138820760): integrin binding sialoprotein [K06253]
* Agrn (138838043): agrin [K06254]
* Hspg2 (138838334): basement membrane-specific heparan sulfate proteoglycan core protein [K06255]
* Cd44 (138833988): CD44 antigen [K06256]
* Sdc1 (138829069): syndecan 1 [K06257]
* 138821627: synaptic vesicle glycoprotein 2A [K06258]
* 138827461: synaptic vesicle glycoprotein 2A [K06258]
* 138833018: synaptic vesicle glycoprotein 2C [K06258]
* 138834386: synaptic vesicle glycoprotein 2C [K06258]
* Sv2b (138842057): (RefSeq) synaptic vesicle glycoprotein 2B [K06258]
* Cd36 (138809621): CD36 antigen [K06259]
* Gp5 (138831652): platelet glycoprotein V [K06260]
* Gp1ba (138813175): platelet glycoprotein Ib alpha chain [K06261]
* Gp1bb (138808243): platelet glycoprotein Ib beta chain [K06262]
* Gp6 (138812385): platelet glycoprotein VI [K06264]
* 138815846: dystroglycan 1 [K06265]
* Cd47 (138832388): CD47 antigen (Rh-related antigen, integrin-associated signal transducer) [K06266]
* Hmmr (138808009): hyaluronan-mediated motility receptor [K06267]
* Itga2b (138830928): integrin alpha 2B [K06476]
* Itga1 (138840779): integrin alpha 1 [K06480]
* Itga2 (138840781): integrin alpha 2 [K06481]
* Itga3 (138831145): integrin alpha 3 [K06482]
* Itga4 (138825311): integrin alpha 4 [K06483]
* Itga5 (138816427): integrin alpha 5 [K06484]
* Itga6 (138825991): integrin alpha 6 [K06485]
* Itgav (138825119): integrin alpha V [K06487]
* Itgb3 (138830854): integrin beta 3 [K06493]
* Itgb4 (138807333): integrin beta 4 [K06525]
* Itga7 (138841583): integrin alpha 7 [K06583]
* Itga8 (138805603): integrin alpha 8 [K06584]
* Itga9 (138841641): integrin alpha 9 [K06585]
* Itga10 (138817180): integrin alpha 10 [K06586]
* Itga11 (138841822): integrin alpha 11 [K06587]
* Itgb5 (138832282): integrin beta 5 [K06588]
* Itgb6 (138826917): integrin beta 6 [K06589]
* Itgb7 (138841145): integrin beta 7 [K06590]
* Itgb8 (138809524): integrin beta 8 [K06591]
* Npnt (138826966): nephronectin [K06824]
* Sdc4 (138805208): syndecan 4 [K16338]
* Thbs1 (138816188): thrombospondin 1 [K16857]
* Col2a1 (138836367): collagen type II alpha [K19719]
* Dmp1 (138820998): dentin matrix acidic phosphoprotein 1 [K23328]
* Fras1 (138820764): extracelluar matrix protein FRAS1 [K23379]
* Frem2 (138814088): FRAS1-related extracelluar matrix protein 1/2 [K23380]
* Dspp (138820792): dentin sialophosphoprotein [K23573]
* Mepe (138820776): matrix extracellular phosphoglycoprotein [K26442]

The pathway described above: ECM-receptor interaction - Dipodomys merriami (Merriam's kangaroo rat)
KEGG pathway dmer04512
Class: Environmental Information Processing > Signaling molecules and interaction

The extracellular matrix (ECM) consists of a complex mixture of structural and functional macromolecules and serves an important role in tissue and organ morphogenesis and in the maintenance of cell and tissue structure and function. Specific interactions between cells and the ECM are mediated by transmembrane molecules, mainly integrins and perhaps also proteoglycans, CD36, or other cell-surface-associated components. These interactions lead to a direct or indirect control of cellular activities such as adhesion, migration, differentiation, proliferation, and apoptosis. In addition, integrins function as mechanoreceptors and provide a force-transmitting physical link between the ECM and the cytoskeleton. Integrins are a family of glycosylated, heterodimeric transmembrane adhesion receptors that consist of noncovalently bound alpha- and beta-subunits.
